Organism: Selaginella moellendorffii
Source: MapMan bin assignment (PLAZA 5.0)

Writer component BMI1 (2):
SMO118G0230, SMO358G0746

Writer component RING1 (1):
SMO367G0873

LHP1-regulatory component ELP1 (1):
SMO201G0059

MapMan bin: Chromatin organisation > post-translational histone modification > PRC1 bifunctional histone ubiquitination and methylation reader complex > core components
Identifier: 12.3.6.1
Parent bin: Chromatin organisation > post-translational histone modification > PRC1 bifunctional histone ubiquitination and methylation reader complex
Child terms with annotated genes: Chromatin organisation > post-translational histone modification > PRC1 bifunctional histone ubiquitination and methylation reader complex > core components > modification writer component BMI1 (2); Chromatin organisation > post-translational histone modification > PRC1 bifunctional histone ubiquitination and methylation reader complex > core components > modification writer component RING1 (1); Chromatin organisation > post-translational histone modification > PRC1 bifunctional histone ubiquitination and methylation reader complex > core components > LHP1-regulatory component ELP1 (1)
